Cell adhesion molecules (CAMs) (SBML model, repository biomodels-net/path2models) (part 2 of 2)

Organism: Homo sapiens
Annotated as: KEGG hsa04514, GO:0050839

Model of “Cell adhesion molecules (CAMs)” in “Homo sapiens (human)”
Cell adhesion molecules are (glyco)proteins expressed on the cell surface and play a critical role in a wide array of biologic processes that include hemostasis, the immune response, inflammation, embryogenesis, and development of neuronal tissue. There are four main groups: the integrin family, the immunoglobulin superfamily, selectins, and cadherins. Membrane proteins that mediate immune cell–cell interactions fall into different categories, namely those involved in antigen recognition, costimulation and cellular adhesion. Furthermore cell-cell adhesions are important for brain morphology and highly coordinated brain functions such as memory and learning. During early development of the nervous system, neurons elongate their axons towards their targets and establish and maintain synapses through formation of cell-cell adhesions. Cell-cell adhesions also underpin axon-axon contacts and link neurons with supporting schwann cells and oligodendrocytes.
Original Entry
KGML comment: “Creation date: Nov 17, 2009 14:46:55 +0900 (JST)”
KGML version was: 0.71

- ITGB7: symbol qual_ITGB7; KEGG hsa:3695; GeneID 3695; OMIM:147559; Ensembl ENSG00000139626; UniProt P26010 ITGB7; hgnc HGNC:6162. Original Kegg Entry Description for “ITGB7”: integrin, beta 7
- ITGA9: symbol qual_ITGA9; KEGG hsa:3680; GeneID 3680; OMIM:603963; Ensembl ENSG00000144668; UniProt Q13797 ITGA9; UniProt Q8N6H6; hgnc HGNC:6145. Original Kegg Entry Description for “ITGA9, ALPHA-RLC, ITGA4L, RLC”: integrin, alpha 9
- ITGA4: symbol qual_ITGA4; KEGG hsa:3676; GeneID 3676; OMIM:192975; Ensembl ENSG00000115232; UniProt P13612 ITGA4; hgnc HGNC:6140. Original Kegg Entry Description for “ITGA4, CD49D, IA4, MGC90518”: integrin, alpha 4 (antigen CD49D, alpha 4 subunit of VLA-4 receptor)
- CD99: symbol qual_CD99; KEGG hsa:4267; GeneID 4267; OMIM:313470; OMIM:450000; Ensembl ENSG00000002586; UniProt P14209 CD99; UniProt A6NIW1 CD99; hgnc HGNC:7082. Original Kegg Entry Description for “CD99, HBA71, MIC2, MIC2X, MIC2Y, MSK5X”: CD99 molecule
- PECAM1: symbol qual_PECAM1; KEGG hsa:5175; GeneID 5175; OMIM:173445; UniProt P16284 PECAM1; hgnc HGNC:8823. Original Kegg Entry Description for “PECAM1, CD31, FLJ34100, FLJ58394, PECAM-1”: platelet/endothelial cell adhesion molecule
- CD58: symbol qual_CD58; KEGG hsa:965; GeneID 965; OMIM:153420; Ensembl ENSG00000116815; UniProt P19256 CD58; hgnc HGNC:1688. Original Kegg Entry Description for “CD58, FLJ23181, FLJ43722, LFA-3, LFA3, ag3”: CD58 molecule
- CD2: symbol qual_CD2; KEGG hsa:914; GeneID 914; OMIM:186990; Ensembl ENSG00000116824; UniProt P06729 CD2; UniProt Q53F96; hgnc HGNC:1639. Original Kegg Entry Description for “CD2, FLJ46032, SRBC, T11”: CD2 molecule
- ICAM3: symbol qual_ICAM3; KEGG hsa:3385; GeneID 3385; OMIM:146631; Ensembl ENSG00000076662; UniProt P32942 ICAM3; hgnc HGNC:5346. Original Kegg Entry Description for “ICAM3, CD50, CDW50, ICAM-R”: intercellular adhesion molecule 3
- ICAM1: symbol qual_ICAM1; KEGG hsa:3383; GeneID 3383; OMIM:147840; Ensembl ENSG00000090339; UniProt P05362 ICAM1; hgnc HGNC:5344. Original Kegg Entry Description for “ICAM1, BB2, CD54, P3.58”: intercellular adhesion molecule 1
- ICAM2: symbol qual_ICAM2; KEGG hsa:3384; GeneID 3384; OMIM:146630; Ensembl ENSG00000108622; UniProt P13598 ICAM2; UniProt Q6FHE2; hgnc HGNC:5345. Original Kegg Entry Description for “ICAM2, CD102”: intercellular adhesion molecule 2
- JAM2: symbol qual_JAM2; KEGG hsa:58494; GeneID 58494; OMIM:606870; Ensembl ENSG00000154721; UniProt P57087 JAM2; hgnc HGNC:14686. Original Kegg Entry Description for “JAM2, C21orf43, CD322, JAM-B, JAMB, PRO245, VE-JAM, VEJAM”: junctional adhesion molecule 2
- JAM3: symbol qual_JAM3; KEGG hsa:83700; GeneID 83700; OMIM:606871; Ensembl ENSG00000166086; UniProt Q9BX67 JAM3; UniProt B3KWG9 JAM3; hgnc HGNC:15532. Original Kegg Entry Description for “JAM3, FLJ14529, JAM-C, JAMC”: junctional adhesion molecule 3
- ITGAM: symbol qual_ITGAM; KEGG hsa:3684; GeneID 3684; OMIM:120980; Ensembl ENSG00000169896; UniProt P11215 ITGAM; hgnc HGNC:6149. Original Kegg Entry Description for “ITGAM, CD11B, CR3A, MAC-1, MAC1A, MGC117044, MO1A, SLEB6”: integrin, alpha M (complement component 3 receptor 3 subunit)
- F11R: symbol qual_F11R; KEGG hsa:50848; GeneID 50848; OMIM:605721; Ensembl ENSG00000158769; UniProt Q9Y624 F11R; UniProt Q6FIB4; hgnc HGNC:14685. Original Kegg Entry Description for “F11R, CD321, JAM, JAM1, JAMA, JCAM, KAT, PAM-1”: F11 receptor
- CD40LG: symbol qual_CD40LG; KEGG hsa:959; GeneID 959; OMIM:300386; Ensembl ENSG00000102245; UniProt P29965 CD40LG; hgnc HGNC:11935. Original Kegg Entry Description for “CD40LG, CD154, CD40L, HIGM1, IGM, IMD3, T-BAM, TNFSF5, TRAP, gp39, hCD40L”: CD40 ligand
- CDH5: symbol qual_CDH5; KEGG hsa:1003; GeneID 1003; OMIM:601120; Ensembl ENSG00000179776; UniProt P33151 CDH5; hgnc HGNC:1764. Original Kegg Entry Description for “CDH5, 7B4, CD144, FLJ17376”: cadherin 5, type 2 (vascular endothelium)
- ESAM: symbol qual_ESAM; KEGG hsa:90952; GeneID 90952; OMIM:614281; Ensembl ENSG00000149564; UniProt Q96AP7 ESAM; hgnc HGNC:17474. Original Kegg Entry Description for “ESAM, W117m”: endothelial cell adhesion molecule
- ICAM: symbol qual_ICAM; KEGG hsa:3383; KEGG hsa:3384; KEGG hsa:3385; GeneID 3383; GeneID 3384; GeneID 3385; OMIM:147840; OMIM:146630. Original Kegg Entry Description for “ICAM1, BB2, CD54, P3.58”: intercellular adhesion molecule 1 Description for “ICAM2, CD102”: intercellular adhesion molecule 2 Description for “ICAM3, CD50, CDW50, ICAM-R”: intercellular adhesion molecule 3
- PDCD1LG2: symbol qual_PDCD1LG2; KEGG hsa:80380; GeneID 80380; OMIM:605723; Ensembl ENSG00000197646; UniProt Q9BQ51 PDCD1LG2; hgnc HGNC:18731. Original Kegg Entry Description for “PDCD1LG2, B7DC, Btdc, CD273, MGC142238, MGC142240, PD-L2, PDCD1L2, PDL2, bA574F11.2”: programmed cell death 1 ligand 2
- CD274: symbol qual_CD274; KEGG hsa:29126; GeneID 29126; OMIM:605402; Ensembl ENSG00000120217; UniProt Q9NZQ7 CD274; hgnc HGNC:17635. Original Kegg Entry Description for “CD274, B7-H, B7H1, MGC142294, MGC142296, PD-L1, PDCD1L1, PDCD1LG1, PDL1”: CD274 molecule
- PDCD1: symbol qual_PDCD1; KEGG hsa:5133; GeneID 5133; OMIM:600244; Ensembl ENSG00000188389; UniProt Q15116 PDCD1; UniProt Q8IX89 PDCD1; hgnc HGNC:8760. Original Kegg Entry Description for “PDCD1, CD279, PD-1, PD1, SLEB2, hPD-1, hPD-l”: programmed cell death 1
- CD4: symbol qual_CD4; KEGG hsa:920; GeneID 920; OMIM:186940; Ensembl ENSG00000010610; UniProt P01730 CD4; UniProt B4DT49; UniProt B0AZV7; hgnc HGNC:1678. Original Kegg Entry Description for “CD4, CD4mut”: CD4 molecule
- HLA-D: symbol qual_HLAD; KEGG hsa:100133583; KEGG hsa:3108; KEGG hsa:3109; KEGG hsa:3111; KEGG hsa:3112; KEGG hsa:3113; KEGG hsa:3115; KEGG hsa:3117. Original Kegg Entry Description for “HLA-DMA, D6S222E, DMA, HLADM, RING6”: major histocompatibility complex, class II, DM alpha Description for “HLA-DMB, D6S221E, RING7”: major histocompatibility complex, class II, DM beta Description for “HLA-DOA, HLA-DNA, HLA-DZA, HLADZ”: major histocompatibility complex, class II, DO alpha Description for “HLA-DOB, DOB, FLJ57033”: major histocompatibility complex, class II, DO beta Description for “HLA-DPA1, DP(W3), DP(W4), HLA-DP1A, HLADP, HLASB, PLT1”: major histocompatibility complex, class II, DP alpha 1 Description for “HLA-DPB1, DPB1, FLJ57621, FLJ610
- CD86: symbol qual_CD86; KEGG hsa:942; GeneID 942; OMIM:601020; Ensembl ENSG00000114013; UniProt P42081 CD86; UniProt A8K632; UniProt B7Z2F3 CD86; UniProt B7Z702 CD86. Original Kegg Entry Description for “CD86, B7-2, B7.2, B70, CD28LG2, LAB72, MGC34413”: CD86 molecule
- CD80: symbol qual_CD80; KEGG hsa:941; GeneID 941; OMIM:112203; Ensembl ENSG00000121594; UniProt P33681 CD80; UniProt A0N0P2; hgnc HGNC:1700. Original Kegg Entry Description for “CD80, B7, B7-1, B7.1, BB1, CD28LG, CD28LG1, LAB7”: CD80 molecule
- CD28: symbol qual_CD28; KEGG hsa:940; GeneID 940; OMIM:186760; Ensembl ENSG00000178562; UniProt P10747 CD28; UniProt B4E0L1; hgnc HGNC:1653. Original Kegg Entry Description for “CD28, MGC138290, Tp44”: CD28 molecule
- HLA-: symbol qual_HLA; KEGG hsa:3105; KEGG hsa:3106; KEGG hsa:3107; KEGG hsa:3133; KEGG hsa:3134; KEGG hsa:3135; KEGG hsa:652614; GeneID 3105. Original Kegg Entry Description for “HLA-A, FLJ26655, HLAA”: major histocompatibility complex, class I, A Description for “HLA-B, AS, HLAB, MGC111087, SPDA1”: major histocompatibility complex, class I, B Description for “HLA-C, D6S204, FLJ27082, HLA-JY3, HLC-C, PSORS1”: major histocompatibility complex, class I, C Description for “HLA-E, DKFZp686P19218, EA1.2, EA2.1, HLA-6.2, MHC, QA1”: major histocompatibility complex, class I, E Description for “HLA-F, CDA12, HLA-5.4, HLA-CDA12, HLAF”: major histocompatibility complex, class I, F Description for “HLA-G, MHC-G”: major histocompatibility compl
- OCLN: symbol qual_OCLN; KEGG hsa:100506658; GeneID 100506658; OMIM:602876; Ensembl ENSG00000197822; UniProt Q16625 OCLN; UniProt A8K3T2; UniProt D2DU64 OCLN; hgnc HGNC:8104. Original Kegg Entry Description for “OCLN, BLCPMG, FLJ08163, FLJ18079, FLJ77961, FLJ94056, MGC34277”: occludin (EC:2.1.1.67)
- CLDN: symbol qual_CLDN; KEGG hsa:10686; KEGG hsa:1364; KEGG hsa:1365; KEGG hsa:1366; KEGG hsa:137075; KEGG hsa:149461; KEGG hsa:23562; KEGG hsa:24146. Original Kegg Entry Description for “CLDN16, HOMG3, PCLN1”: claudin 16 Description for “CLDN4, CPE-R, CPER, CPETR, CPETR1, WBSCR8, hCPE-R”: claudin 4 Description for “CLDN3, C7orf1, CPE-R2, CPETR2, HRVP1, RVP1”: claudin 3 Description for “CLDN7, CEPTRL2, CLDN-7, CPETRL2, Hs.84359, claudin-1”: claudin 7 Description for “CLDN23, CLDNL, hCG1646163”: claudin 23 Description for “CLDN19, HOMG5”: claudin 19 Description for “CLDN14, DFNB29”: claudin 14 Description for “CLDN15, FLJ42715, MGC19536”: claudin 15 Description for “CLDN17, MGC126552, MGC126554”: claudin 17 Description for “CLDN20”: claudin 2
- Tight junction: symbol qual_Tight_junction; KEGG hsa04530; GO:0005923. Original Kegg Entry Tight junction - Homo sapiens (human)
- Complement and coagulation cascades: symbol qual_Complement_and_coagulation_cascades; KEGG hsa04610. Original Kegg Entry Complement and coagulation cascades - Homo sapiens (human)
- ICOS: symbol qual_ICOS; KEGG hsa:29851; GeneID 29851; OMIM:604558; Ensembl ENSG00000163600; UniProt Q9Y6W8 ICOS; UniProt Q53QY6; hgnc HGNC:5351. Original Kegg Entry Description for “ICOS, AILIM, CD278, CVID1, MGC39850”: inducible T-cell co-stimulator
- CD276: symbol qual_CD276; KEGG hsa:80381; GeneID 80381; OMIM:605715; Ensembl ENSG00000103855; UniProt Q5ZPR3 CD276; hgnc HGNC:19137. Original Kegg Entry Description for “CD276, 4Ig-B7-H3, B7-H3, B7H3”: CD276 molecule
- ICOSLG: symbol qual_ICOSLG; KEGG hsa:23308; GeneID 23308; OMIM:605717; Ensembl ENSG00000160223; UniProt O75144 ICOSLG; UniProt A0N0L8; UniProt A8MUZ1 ICOSLG; hgnc HGNC:17087. Original Kegg Entry Description for “ICOSLG, B7-H2, B7H2, B7RP-1, B7RP1, CD275, GL50, ICOS-L, ICOSL, KIAA0653, LICOS”: inducible T-cell co-stimulator ligand
- Adherens junction: symbol qual_Adherens_junction; KEGG hsa04520; GO:0005912. Original Kegg Entry Adherens junction - Homo sapiens (human)
- CTLA4: symbol qual_CTLA4; KEGG hsa:1493; GeneID 1493; OMIM:123890; Ensembl ENSG00000163599; UniProt P16410 CTLA4; hgnc HGNC:2505. Original Kegg Entry Description for “CTLA4, CD, CD152, CELIAC3, CTLA-4, GRD4, GSE, ICOS, IDDM12”: cytotoxic T-lymphocyte-associated protein 4
- undefined: symbol qual_undefined; KEGG hsa:3689; KEGG hsa:3683. Original Kegg Entry This species is a group, consisting of 2 components: ITGB2 ITGAL

Logical rules
- CD2: 
   inputs: CD58 (activates)
- CD28: 
   inputs: CD80 (activates)
- CTLA4: 
   inputs: CD80 (activates)
- CD28: 
   inputs: CD86 (activates)
- CTLA4: 
   inputs: CD86 (activates)
- CD4: 
   inputs: HLA-D (activates)
- CD8: 
   inputs: HLA- (activates)
- PDCD1: 
   inputs: CD274 (activates)
- PDCD1: 
   inputs: PDCD1LG2 (activates)
- ICOS: 
   inputs: ICOSLG (activates)
- CD40: 
   inputs: CD40LG (activates)
- CD226: 
   inputs: undefined (activates)
- ICAM: 
   inputs: undefined (activates)
- undefined: 
   inputs: ICAM (activates)
- CD2: 
   inputs: CD58 (activates)
- CD28: 
   inputs: CD80 (activates)
- CD28: 
   inputs: CD86 (activates)
- CD8: 
   inputs: HLA- (activates)
- undefined: 
   inputs: ICAM (activates)
- CD80: 
   inputs: CD28 (activates)
- CD28: 
   inputs: CD86 (activates)
- CD4: 
   inputs: HLA-D (activates)
- CD40: 
   inputs: CD40LG (activates)
- PDCD1: 
   inputs: CD274 (activates)
- PDCD1: 
   inputs: PDCD1LG2 (activates)
- ICAM1: 
   inputs: undefined (activates)
- ICAM1: 
   inputs: undefined (activates)
- VCAM1: 
   inputs: undefined (activates)
- VCAM1: 
   inputs: undefined (activates)
- SELP: 
   inputs: SELPLG (activates)
- SELE: 
   inputs: SELPLG (activates)
- PECAM1: 
   inputs: PECAM1 (activates)
- CD226: 
   inputs: PVR (activates)
- CD226: 
   inputs: PVRL2 (activates)
- CDH2: 
   inputs: CDH2 (activates)
- NLGN: 
   inputs: NRXN (activates)
- NRCAM: 
   inputs: CNTN1 (activates)
- NCAM: 
   inputs: NCAM (activates)
- L1CAM: 
   inputs: L1CAM (activates)
- CDH2: 
   inputs: CDH2 (activates)
- PVRL1: 
   inputs: PVRL1 (activates)
- CDH1: 
   inputs: CDH1 (activates)
- CDH2: 
   inputs: CDH2 (activates)
- CDH4: 
   inputs: CDH4 (activates)
- CD6: 
   inputs: ALCAM (regulates)
- CD22: 
   inputs: PTPRC (regulates)
- SIGLEC1: 
   inputs: SPN (regulates)
- CD40LG: 
   inputs: CD40 (regulates)
- CD2: 
   inputs: CD58 (regulates)
- undefined: 
   inputs: ICAM (regulates)
- undefined: 
   inputs: ICAM (regulates)
- CD22: 
   inputs: PTPRC (regulates)
- CLDN: 
   inputs: CLDN (regulates)
- OCLN: 
   inputs: OCLN (regulates)
- F11R: 
   inputs: F11R (regulates)
- JAM2: 
   inputs: JAM2 (regulates)
- JAM2: 
   inputs: JAM3 (regulates)
- JAM3: 
   inputs: JAM2 (regulates)
- JAM3: 
   inputs: JAM3 (regulates)
- ESAM: 
   inputs: ESAM (regulates)
- CDH5: 
   inputs: CDH5 (regulates)
- PECAM1: 
   inputs: PECAM1 (regulates)
- CD99: 
   inputs: CD99 (regulates)
- undefined: 
   inputs: JAM3 (regulates)
- SELPLG: 
   inputs: SELP (regulates)
- CD40LG: 
   inputs: CD40 (regulates)
- undefined: 
   inputs: ICAM2 (regulates)
- F11R: 
   inputs: F11R (regulates)
- CD40LG: 
   inputs: CD40 (regulates)
- PECAM1: 
   inputs: PECAM1 (regulates)
- F11R: 
   inputs: F11R (regulates)
- undefined: 
   inputs: F11R (regulates)
- undefined: 
   inputs: ICAM3 (regulates)
- undefined: 
   inputs: ICAM2 (regulates)
- undefined: 
   inputs: ICAM2 (regulates)
- undefined: 
   inputs: JAM3 (regulates)
- JAM3: 
   inputs: JAM3 (regulates)
- JAM3: 
   inputs: JAM2 (regulates)
- undefined: 
   inputs: JAM2 (regulates)
- undefined: 
   inputs: VCAM1 (regulates)
- undefined: 
   inputs: MADCAM1 (regulates)
- MADCAM1: 
   inputs: SELL (regulates)
- SELL: 
   inputs: CD34 (regulates)
- GLG1: 
   inputs: SELE (regulates)
- CD99: 
   inputs: CD99 (regulates)
- CD2: 
   inputs: CD58 (regulates)
- PVRL1: 
   inputs: PVRL3 (regulates)
- PVRL1: 
   inputs: PVRL3 (regulates)
- NCAM: 
   inputs: NCAM (regulates)
- NCAM: 
   inputs: L1CAM (regulates)
- NCAM: 
   inputs: L1CAM (regulates)
- L1CAM: 
   inputs: L1CAM (regulates)
- CADM1: 
   inputs: CADM1 (regulates)
- NEGR1: 
   inputs: NEGR1 (regulates)
- CADM3: 
   inputs: CADM3 (regulates)
- PTPRM: 
   inputs: PTPRM (regulates)
- CNTN2: 
   inputs: CNTN2 (regulates)
- L1CAM: 
   inputs: CNTN2 (regulates)
- undefined: 
   inputs: NFASC (regulates)
- undefined: 
   inputs: CNTN2 (regulates)
- MPZ: 
   inputs: MPZ (regulates)
- MAG: 
   inputs: MAG (regulates)
- CDH1: 
   inputs: CDH1 (regulates)
- undefined: 
   inputs: NFASC (regulates)
- undefined: 
   inputs: CNTN2 (regulates)
- CLDN11: 
   inputs: CLDN11 (regulates)
- CLDN: 
   inputs: CLDN (regulates)
- OCLN: 
   inputs: OCLN (regulates)
- F11R: 
   inputs: F11R (regulates)
- CADM1: 
   inputs: CADM1 (regulates)
- CDH1: 
   inputs: CDH1 (regulates)
- CDH2: 
   inputs: CDH2 (regulates)
- PVRL3: 
   inputs: PVRL2 (regulates)
- PVRL1: 
   inputs: PVRL3 (regulates)
- PVRL1: 
   inputs: PVRL3 (regulates)
- CDH3: 
   inputs: CDH3 (regulates)
- CDH15: 
   inputs: CDH15 (regulates)